One subsystem of Path2Models BMID000000141466, a genome-scale metabolic model of Pediculus humanus subsp. corporis: 5 reactions and 6 genes.
The model assigns no subsystems; reactions are grouped by the KEGG pathway of their KEGG reaction, so a group may be only a fragment of its pathway. Arrows are two-way because the pipeline did not curate directions.

reaction | equation | compartment | EC | gene rule | PMID
L-tyrosine:2-oxoglutarate aminotransferase | 2-oxoglutarate + L-tyrosine zwitterion <-> 3-(4-hydroxyphenyl)pyruvate + L-glutamate | intracellular | 2.6.1.1, 2.6.1.5, 2.6.1.57, 2.6.1.9 | Phum_PHUM509510 or Phum_PHUM233500 or Phum_PHUM395940 | -
L-Tyrosine:oxygen oxidoreductase (deaminating) | H(+) + H2O + dioxygen + L-tyrosine zwitterion <-> H(+) + NH4(+) + 3-(4-hydroxyphenyl)pyruvate + hydrogen peroxide | intracellular | 1.4.3.2 | Phum_PHUM233500 or Phum_PHUM395940 or Phum_PHUM509510 | -
L-tyrosine carboxy-lyase (tyramine-forming) | H(+) + L-tyrosine zwitterion <-> CO(2) + tyramine | intracellular | 4.1.1.25, 4.1.1.28 | Phum_PHUM248840 or Phum_PHUM258570 | -
3,4-Dihydroxy-L-phenylalanine carboxy-lyase | H(+) + L-dopa zwitterion <-> CO(2) + dopamine | intracellular | 4.1.1.25, 4.1.1.28 | Phum_PHUM248840 or Phum_PHUM258570 | -
1,2-Benzenediol:oxygen oxidoreductase | dioxygen + 2 L-tyrosine zwitterion <-> 2 L-dopa zwitterion | intracellular | 1.10.3.1, 1.14.18.1 | Phum_PHUM501080 | -

Subsystem: Isoquinoline alkaloid biosynthesis